Organism: Aramus guarauna. Proteins placed by automatic annotation (unreviewed entries).

Sub-pathway: (R)-noradrenaline from dopamine
Step 1 of 1: dopamine beta-monooxygenase (EC 1.14.17.1). Genes: Dbh (ARAGUA_R07364, A0A7L1SS75)
  dopamine + 2 L-ascorbate + O2 = (R)-noradrenaline + 2 monodehydro-L-ascorbate radical + H2O [RHEA:19117]

Pathway: (R)-noradrenaline biosynthesis (catecholamine biosynthesis) in Aramus guarauna.
